MAGI3: predicted functional interactions
Reactome functional interaction network. Organism: Homo sapiens.

- MAGI3 has a predicted functional interaction (classifier score) with ADRB2 (0.91), TGFA (0.91).